CDP-diacylglycerol biosynthesis in Parapedobacter indicus

Class: Phospholipid metabolism. Proteins placed by automatic annotation (unreviewed entries).

Sub-pathway: CDP-diacylglycerol from sn-glycerol 3-phosphate
Step 3 of 3: phosphatidate cytidylyltransferase (EC 2.7.7.41). Genes: SAMN05444682_11222 (A0A1I3T3Q1)
  a 1,2-diacyl-sn-glycero-3-phosphate + CTP + H(+) = a CDP-1,2-diacyl-sn-glycerol + diphosphate [RHEA:16229]
